Organism: Hoylesella marshii DSM 16973 = JCM 13450. Proteins placed by automatic annotation (unreviewed entries).

Sub-pathway: UDP-alpha-D-glucuronate from UDP-alpha-D-glucose
Step 1 of 1: UDP-glucose 6-dehydrogenase (EC 1.1.1.22). Genes: ugd (HMPREF0658_0409, E0NQF8)
  UDP-alpha-D-glucose + 2 NAD(+) + H2O = UDP-alpha-D-glucuronate + 2 NADH + 3 H(+) [RHEA:23596]

Pathway: UDP-alpha-D-glucuronate biosynthesis (nucleotide-sugar biosynthesis) in Hoylesella marshii DSM 16973 = JCM 13450.
